A KEGG organism pathway
Organism: Streptomyces phaeoluteigriseus (Prokaryotes > Bacteria > Actinomycetota > Streptomyces)
Derived from the reference map by orthology, which does not show that the pathway is active here.

[Reactions]
  Squalene <=> Diploptene (R07322, EC 5.4.99.17). Catalysed by squalene-hopene/tetraprenyl-beta-curcumene cyclase: shc (NFX46_12680).
  Squalene => Diplopterol. Squalene + H2O <=> Diplopterol (R07323, EC 4.2.1.129). Catalysed by squalene-hopene/tetraprenyl-beta-curcumene cyclase: shc.
  trans,trans-Farnesyl diphosphate => (1E,4S,5E,7R)-Germacra-1(10),5-dien-11-ol. trans,trans-Farnesyl diphosphate + H2O <=> (1E,4S,5E,7R)-Germacra-1(10),5-dien-11-ol + Diphosphate (R07647, EC 4.2.3.22). Catalysed by germacradienol/geosmin synthase: NFX46_09915.
  (1E,4S,5E,7R)-Germacra-1(10),5-dien-11-ol => Geosmin. (1E,4S,5E,7R)-Germacra-1(10),5-dien-11-ol + H2O <=> Geosmin + Acetone (R09487, EC 4.1.99.16). Catalysed by germacradienol/geosmin synthase: NFX46_09915.
  trans,trans-Farnesyl diphosphate => (-)-Germacrene D. trans,trans-Farnesyl diphosphate <=> (-)-Germacrene D + Diphosphate (R07648, EC 4.2.3.75). Catalysed by germacradienol/geosmin synthase: NFX46_09915.
  trans,trans-Farnesyl diphosphate => (+)-epi-Isozizaene. trans,trans-Farnesyl diphosphate <=> (+)-epi-Isozizaene + Diphosphate (R07830, EC 4.2.3.37). Catalysed by epi-isozizaene synthase: NFX46_06115.
  (+)-epi-Isozizaene => (5S)-Albaflavenol. (+)-epi-Isozizaene + 2 Reduced [2Fe-2S] ferredoxin + 2 H+ + Oxygen <=> (5S)-Albaflavenol + 2 Oxidized [2Fe-2S] ferredoxin + H2O (R08851, EC 1.14.15.39). Catalysed by epi-isozizaene 5-monooxygenase / beta-farnesene synthase: NFX46_06120.
  (5S)-Albaflavenol => Albaflavenone. (5S)-Albaflavenol + 2 Reduced [2Fe-2S] ferredoxin + 2 H+ + Oxygen <=> Albaflavenone + 2 Oxidized [2Fe-2S] ferredoxin + 2 H2O (R08852, EC 1.14.15.39). Catalysed by epi-isozizaene 5-monooxygenase / beta-farnesene synthase: NFX46_06120.
  (5S)-Albaflavenol => Albaflavenone. (5R)-Albaflavenol + 2 Reduced [2Fe-2S] ferredoxin + 2 H+ + Oxygen <=> Albaflavenone + 2 Oxidized [2Fe-2S] ferredoxin + 2 H2O (R08854, EC 1.14.15.39). Catalysed by epi-isozizaene 5-monooxygenase / beta-farnesene synthase: NFX46_06120.
  (+)-epi-Isozizaene => (5S)-Albaflavenol. (+)-epi-Isozizaene + 2 Reduced [2Fe-2S] ferredoxin + 2 H+ + Oxygen <=> (5R)-Albaflavenol + 2 Oxidized [2Fe-2S] ferredoxin + H2O (R08853, EC 1.14.15.39). Catalysed by epi-isozizaene 5-monooxygenase / beta-farnesene synthase: NFX46_06120.
  trans,trans-Farnesyl diphosphate => beta-Farnesene. trans,trans-Farnesyl diphosphate <=> beta-Farnesene + Diphosphate (R08695, EC 4.2.3.47). Catalysed by epi-isozizaene 5-monooxygenase / beta-farnesene synthase: NFX46_06120.

This pathway is Sesquiterpenoid and triterpenoid biosynthesis - Streptomyces phaeoluteigriseus.
KEGG pathway sphw00909
Class: Metabolism > Metabolism of terpenoids and polyketides
